Organism: Fragaria vesca
Source: MapMan bin assignment (PLAZA 5.0)

Genes assigned to this bin (2):
- FvH4_2g19500
- FvH4_4g00310

MapMan bin: Secondary metabolism > phenolics > flavonoid biosynthesis > polyketide/acetate pathway > 3-ketoacyl-CoA thiolase (KAT)
Identifier: 9.2.2.1.3
Parent bin: Secondary metabolism > phenolics > flavonoid biosynthesis > polyketide/acetate pathway
